Motor proteins - Chenopodium quinoa (quinoa)
KEGG pathway cqi04814
Organism: Chenopodium quinoa (quinoa) (Eukaryotes > Plants > Eudicots > Goosefoot family)
Projected from a reference pathway through KEGG orthologs, so not all of it need apply to this organism.
Only part of this genome's gene assignments is listed here.
Class: Cellular Processes > Cell motility

Genes:
  110682905: tubulin alpha-3 chain [K07374]
  110686159: tubulin alpha-1 chain [K07374]
  110689165: tubulin alpha-3 chain-like [K07374]
  110700563: tubulin alpha-2 chain-like [K07374]
  110704793: tubulin alpha-3 chain-like [K07374]
  110722213: tubulin alpha chain-like [K07374]
  110722352: tubulin alpha-1 chain [K07374]
  110726488: tubulin alpha-2 chain-like [K07374]
  110683389: tubulin beta-2 chain-like [K07375]
  110686434: tubulin beta chain-like [K07375]
  110688336: tubulin beta-2 chain-like [K07375]
  110701002: tubulin beta-5 chain-like [K07375]
  110702434: tubulin beta-3 chain-like [K07375]
  110702455: tubulin beta-8 chain-like [K07375]
  110710654: tubulin beta-6 chain-like isoform X1 [K07375]
  110711758: tubulin beta-6 chain [K07375]
  110719453: tubulin beta-9 chain [K07375]
  110719520: tubulin beta-3 chain-like [K07375]
  110733409: tubulin beta chain-like [K07375]
  110736327: tubulin beta-5 chain-like [K07375]
  110684068: actin-66-like [K10355]
  110715281: actin-1 [K10355]
  110724665: actin-7-like [K10355]
  110724668: actin-7 [K10355]
  110683024: myosin-17-like [K10357]
  110684353: myosin-17-like [K10357]
  110688119: myosin-17-like [K10357]
  110689668: myosin-6-like [K10357]
  110692133: myosin-6-like isoform X1 [K10357]
  110693196: myosin-2-like [K10357]
  110700551: myosin-6-like isoform X1 [K10357]
  110705368: myosin-15-like [K10357]
  110708370: myosin-9-like isoform X1 [K10357]
  110710304: myosin-15-like [K10357]
  110715777: myosin-17-like [K10357]
  110723685: myosin-2-like [K10357]
  110728055: myosin-6-like [K10357]
  110733150: myosin-9-like [K10357]
  110734385: myosin-9-like [K10357]
  110737139: LOW QUALITY PROTEIN: myosin-11-like [K10357]
  110714225: tubulin gamma-1 chain-like [K10389]
  110725181: tubulin gamma-1 chain [K10389]
  110691036: kinesin-like protein KIN-13B [K10393]
  110694864: kinesin-like protein KIN-13A [K10393]
  110703357: kinesin-like protein KIN-13B [K10393]
  110707800: kinesin-like protein KIN-13B [K10393]
  110728731: kinesin-like protein KIN-13A isoform X1 [K10393]
  110738004: kinesin-like protein KIN-13B isoform X1 [K10393]
  110684146: kinesin-like protein KIN-5D [K10398]
  110688500: kinesin-like protein KIN-5D [K10398]
  110711462: kinesin-like protein KIN-5B [K10398]
  110729658: kinesin-like protein KIN-5C [K10398]
  110730990: kinesin-like protein KIN-5C [K10398]
  110737303: LOW QUALITY PROTEIN: kinesin-like protein KIN-5B [K10398]
  110711535: kinesin-like protein KIN-12B [K10400]
  110714768: kinesin-like protein KIN-12B [K10400]
  110694649: kinesin-like protein KIN-10C [K10403]
  110687273: kinesin-like protein KIN-14C [K10405; EC 5.6.1.4]
  110693139: kinesin-like protein KIN-14N isoform X1 [K10405; EC 5.6.1.4]
  110693450: kinesin-like protein KIN-14C [K10405; EC 5.6.1.4]
  110723725: kinesin-like protein KIN-14N isoform X1 [K10405; EC 5.6.1.4]
  110694400: dynein light chain LC6, flagellar outer arm-like [K10418]
  110703372: dynein light chain 1, cytoplasmic-like [K10418]
  110707907: uncharacterized protein LOC110707907 [K10418]
  110729155: uncharacterized protein LOC110729155 [K10418]
  110684795: kinesin-like protein NACK1 [K11498]
  110685888: kinesin-like protein KIN-7E isoform X1 [K11498]
  110689204: kinesin-like protein KIN-7K, chloroplastic isoform X1 [K11498]
  110694894: kinesin-like protein NACK1 [K11498]
  110695548: kinesin-like protein KIN-7N [K11498]
  110705153: kinesin-like protein KIN-7D, mitochondrial [K11498]
  110705182: kinesin-like protein KIN-7E [K11498]
  110708215: kinesin-like protein KIN-7E isoform X1 [K11498]
  110709761: kinesin-like protein KIN-7C, mitochondrial isoform X1 [K11498]
  110709871: LOW QUALITY PROTEIN: kinesin-like protein KIN-7J [K11498]
  110710548: kinesin-like protein KIN-7O [K11498]
  110712831: kinesin-like protein KIN-7O [K11498]
  110715728: kinesin-like protein KIN-7B isoform X1 [K11498]
  110718870: kinesin-like protein KIN-7F isoform X1 [K11498]
  110718893: kinesin-like protein KIN-7D, mitochondrial [K11498]
  110720022: kinesin-like protein KIN-7N [K11498]
  110721838: kinesin-like protein KIN-7B isoform X1 [K11498]
  110723332: kinesin-like protein KIN-7J [K11498]
  110724715: kinesin-like protein KIN-7F [K11498]
  110734486: kinesin-like protein KIN-7K, chloroplastic [K11498]
  110698312: kinesin-like protein KIN-8A isoform X1 [K26157]
